A KEGG organism pathway
Organism: Gimesia alba (Prokaryotes > Bacteria > Planctomycetota > Gimesia)
The steps and any description are KEGG's general ones. This genome's genes are matched to them by orthology.
Only part of this genome's gene assignments is listed here.

[Genes]
* ppk (Pan241w_47970): polyphosphate kinase [K00937; EC 2.7.4.1]
* pnp (Pan241w_32740): polyribonucleotide nucleotidyltransferase [K00962; EC 2.7.7.8]
* eno_1 (Pan241w_33500): enolase 1/2/3 [K01689; EC 4.2.1.11]
* eno_2 (Pan241w_57600): enolase 1/2/3 [K01689; EC 4.2.1.11]
* recQ (Pan241w_26820): ATP-dependent DNA helicase RecQ [K03654; EC 5.6.2.4]
* dnaK_1 (Pan241w_08810): molecular chaperone DnaK [K04043]
* dnaK_2 (Pan241w_21360): molecular chaperone DnaK [K04043]
* groL_1 (Pan241w_04770): chaperonin GroEL [K04077; EC 5.6.1.7]
* groL5_1 (Pan241w_49230): chaperonin GroEL [K04077; EC 5.6.1.7]
* groL_2 (Pan241w_49250): chaperonin GroEL [K04077; EC 5.6.1.7]
* cshA (Pan241w_24640): ATP-dependent RNA helicase DeaD [K05592; EC 5.6.2.7]
* deaD (Pan241w_40080): ATP-dependent RNA helicase DeaD [K05592; EC 5.6.2.7]
* rne (Pan241w_05080): ribonuclease E [K08300; EC 3.1.26.12]
* rhlE_1 (Pan241w_14990): ATP-dependent RNA helicase RhlE [K11927; EC 5.6.2.7]
* rnr (Pan241w_13740): ribonuclease R [K12573; EC 3.1.13.1]
* rny (Pan241w_19200): ribonucrease Y [K18682; EC 3.1.-.-]

This pathway is RNA degradation - Gimesia alba.
KEGG pathway gaz03018
Class: Genetic Information Processing > Folding, sorting and degradation
